2-deoxy-D-ribose 1-phosphate degradation in Sparus aurata

Class: Carbohydrate degradation. Proteins placed by automatic annotation (unreviewed entries).

Sub-pathway: D-glyceraldehyde 3-phosphate and acetaldehyde from 2-deoxy-alpha-D-ribose 1-phosphate
Step 2 of 2: deoxyribose-phosphate aldolase (EC 4.1.2.4). Genes: dera (A0A671TMH8)
  2-deoxy-D-ribose 5-phosphate = D-glyceraldehyde 3-phosphate + acetaldehyde [RHEA:12821]
